# Phytohormone action > gibberellin > modification and degradation > gibberellin 2-oxidase (Ga2-Ox)

Organism: Spirodela polyrhiza
Source: MapMan bin assignment (PLAZA 5.0)

Genes assigned to this bin (3):
- Spipo18G0032800
- Spipo22G0027700
- Spipo3G0076600

Identifier: 11.6.3.4
Parent bin: Phytohormone action > gibberellin > modification and degradation
